Isopentenyl diphosphate biosynthesis via mevalonate pathway in Pseudomyxococcus hansupus

Class: Isoprenoid biosynthesis. Proteins placed by automatic annotation (unreviewed entries).

Other members. Genes: A176_001872 (A0A0H4WUH8), A176_001874 (A0A0H4XAP5)
